Organism: Zea mays CML277
Source: MaizeGDB_E2P2_CML277 E2P2 pathway table (computationally predicted pathway/genome database)

Reaction steps:
1. a plant soluble heteroglycan + maltose <=> a plant soluble heteroglycan + D-glucopyranose (EC 2.4.1.25)
   enzyme: 4-alpha-glucanotransferase, encoded by Zm00024ab065570, Zm00024ab334860, Zm00024ab336900, Zm00024ab357730
2. D-glucopyranose + ATP => D-glucopyranose 6-phosphate + ADP + H+ (EC 2.7.1.1, 2.7.1.2)
   enzyme: hexokinase, encoded by Zm00024ab078100, Zm00024ab123230, Zm00024ab144290, Zm00024ab156240, Zm00024ab157200, Zm00024ab288900, Zm00024ab290490, Zm00024ab299090, Zm00024ab361330, Zm00024ab371230, Zm00024ab391150, Zm00024ab437150
3. D-glucopyranose 6-phosphate <=> α-D-glucopyranose 1-phosphate (EC 5.4.2.2)
   enzyme: phosphoglucomutase (alpha-D-glucose-1,6-bisphosphate-dependent), encoded by Zm00024ab055950, Zm00024ab162530, Zm00024ab219860, Zm00024ab279670, Zm00024ab312500, Zm00024ab315250
4. a plant soluble heteroglycan + phosphate => a plant soluble heteroglycan + α-D-glucopyranose 1-phosphate (EC 2.4.1.1)
   enzyme: glycogen phosphorylase, encoded by Zm00024ab058560, Zm00024ab080290, Zm00024ab150140
   follows step 1
5. α-D-glucopyranose 1-phosphate + UTP + H+ <=> UDP-α-D-glucose + diphosphate (EC 2.7.7.64, 2.7.7.9)
   enzyme: UTP-monosaccharide-1-phosphate uridylyltransferase, encoded by Zm00024ab219370, Zm00024ab230180, Zm00024ab241270, Zm00024ab277820, Zm00024ab290810, Zm00024ab383410, Zm00024ab452350
   follows step 3
6. α-D-glucose 6-phosphate <=> β-D-fructofuranose 6-phosphate (EC 5.3.1.9)
   enzyme: glucose-6-phosphate isomerase, encoded by Zm00024ab060010, Zm00024ab102760, Zm00024ab322240
   follows step 2
7. UDP-α-D-glucose + β-D-fructofuranose 6-phosphate => sucrose 6F-phosphate + UDP + H+ (EC 2.4.1.14)
   enzyme: sucrose-phosphate synthase, encoded by Zm00024ab145960, Zm00024ab170810, Zm00024ab180260, Zm00024ab238220, Zm00024ab280360, Zm00024ab318160, Zm00024ab372550, Zm00024ab395270, Zm00024ab439210, Zm00024ab441010
   follows step 5
8. sucrose 6F-phosphate + H2O => sucrose + phosphate (EC 3.1.3.24)
   enzyme: sucrose-phosphate phosphatase, encoded by Zm00024ab267110, Zm00024ab358910, Zm00024ab427850

Genes (48): Zm00024ab065570, Zm00024ab334860, Zm00024ab336900, Zm00024ab357730, Zm00024ab078100, Zm00024ab123230, Zm00024ab144290, Zm00024ab156240, Zm00024ab157200, Zm00024ab288900, Zm00024ab290490, Zm00024ab299090, Zm00024ab361330, Zm00024ab371230, Zm00024ab391150, Zm00024ab437150, Zm00024ab055950, Zm00024ab162530, Zm00024ab219860, Zm00024ab279670, Zm00024ab312500, Zm00024ab315250, Zm00024ab058560, Zm00024ab080290, Zm00024ab150140, Zm00024ab219370, Zm00024ab230180, Zm00024ab241270, Zm00024ab277820, Zm00024ab290810, Zm00024ab383410, Zm00024ab452350, Zm00024ab060010, Zm00024ab102760, Zm00024ab322240, Zm00024ab145960, Zm00024ab170810, Zm00024ab180260, Zm00024ab238220, Zm00024ab280360, Zm00024ab318160, Zm00024ab372550, Zm00024ab395270, Zm00024ab439210, Zm00024ab441010, Zm00024ab267110, Zm00024ab358910, Zm00024ab427850

The pathway described above is: sucrose biosynthesis II

Identifier: PWY-7238
Synonyms: sucrose biosynthesis II (from starch degradation intermediates); sucrose biosynthesis II (plant cytosol)
Pathway class: Sucrose Biosynthesis
Linked pathways: maltose -> TRANS-RXN-239 -> starch degradation II; D-glucopyranose -> starch degradation II -> glucose [in] => glucose [out]
Expected taxonomic range: Viridiplantae
Evidence in the reference record: experimental
References: PMID 16661543, 17080591, 20696445, 14996213, 23393426, 16640603, 16980562

Summary (from the reference record of this pathway):
General Background Sucrose is an important disaccharide in plants and plays a major role in moving carbon through the plant via the phloem from "source" tissues such as photosynthesizing leaves to "sink" tissues such as roots [PMID 23393426]. In the light, triose phosphate, the product of photosynthetic carbon fixation, is transported from the chloroplast into the cytoplasm where it is transformed to hexose phosphate by enzymes of the gluconeogenesis pathway. These hexoses are then used in sucrose biosynthesis. However, as shown in this pathway, sucrose is also produced from the degradation of starch reserves using maltose and β-D-glucopyranose exported from the chloroplast [PMID 23393426]. About This Pathway During starch breakdown in the chloroplast, maltose and β-D-glucopyranose are liberated through a cascade of different enzymatic reactions. maltose can then be transported to the cytosol via MEX1 while β-D-glucopyranose can be transported by pGlcT. In the cytosol, the maltose is used by DPE2 to attach glucosyl units to the poorly defined class of compounds referred to as Soluble HeteroGlycans (SHG). This liberates one glucose directly, but PHS2 can also liberate the deposited glucose from SHG in the form of α-D-glucopyranose 1-phosphate [PMID 16980562, 23393426, 16640603]. This can then be used in a series of reactions shared with the other sucrose biosynthesis pathway. Namely, α-D-glucopyranose 1-phosphate can be converted to UDP-α-D-glucose and then sucrose via a sucrose 6F-phosphate intermediate. Meanwhile, the β-D-glucopyranose derived from starch degradation can be converted to β-D-glucose 6-phosphate vias the activity of cytosolic hexokinase. This product can also then be funneled toward the production of α-D-glucopyranose 1-phosphate via the activity of a phosphoglucomutase. There is another enzyme that can form sucrose - EC 2.4.1.13, sucrose synthase. However, the name of this latter enzyme is misleading, since it has been shown that under most physiological conditions it catalyzes a sucrose cleavage reaction, and is thus involved in sucrose degradation (see sucrose degradation II (sucrose synthase)).
